ORUFI02G34050 targets
Oryza rufipogon, PlantRegMap

Method: promoter scan with the factor's binding motif, no further support

Genes with the motif in their promoter (801):
ORUFI07G12460, ORUFI11G23170, EPlORUG00000002498, ORUFI08G03210, ORUFI09G07580, ORUFI03G29820, ORUFI08G05120, ORUFI07G00770, ORUFI10G09960, ORUFI04G19560, ORUFI10G13130, ORUFI03G08260, ORUFI07G02200, ORUFI03G06440, ORUFI02G11680, ORUFI05G21140, EPlORUG00000002510, ORUFI05G15400, ORUFI04G26010, ORUFI11G22840, ORUFI01G23460, ORUFI01G35950, ORUFI07G07370, ORUFI02G11980, ORUFI10G12680,
ORUFI11G17370, ORUFI09G21170, ORUFI02G12210, ORUFI07G06110, ORUFI10G16110, ORUFI03G22250, ORUFI01G16010, ORUFI12G17550, ORUFI10G02810, ORUFI07G10850, ORUFI12G03910, EPlORUG00000002518, ORUFI09G10650, ORUFI12G02100, ORUFI04G04680, ORUFI06G05860, ORUFI05G02110, ORUFI07G23660, ORUFI12G05540, ORUFI08G06150, ORUFI12G17070, ORUFI03G19700, ORUFI06G24750, ORUFI10G10840, ORUFI11G04010,
ORUFI07G24840, ORUFI10G03660, ORUFI02G18760, ORUFI12G03250, ORUFI02G11660, ORUFI04G05530, ORUFI09G02010, ORUFI12G18950, ORUFI08G04610, ORUFI01G17550, ORUFI08G10680, ORUFI08G13140, ORUFI01G29520, ORUFI03G08820, ORUFI02G23530, ORUFI04G08560, ORUFI12G11390, ORUFI12G14390, ORUFI01G22470, ORUFI06G28050, ORUFI03G38120, ORUFI08G21670, ORUFI12G19650, ORUFI01G43980, ORUFI02G33450,
ORUFI01G40340, ORUFI02G12170, ORUFI01G18530, ORUFI06G08200, ORUFI08G23730, ORUFI03G38500, ORUFI10G20620, ORUFI03G34890, ORUFI12G22450, ORUFI05G03370, ORUFI09G04720, ORUFI09G08150, ORUFI07G01850, ORUFI03G04270, ORUFI11G19380, ORUFI03G07230, ORUFI03G25260, ORUFI10G08970, ORUFI11G25480, ORUFI04G21460, ORUFI04G01750, ORUFI04G31970, ORUFI03G40170, ORUFI03G37250, ORUFI09G17060,
ORUFI10G19640, ORUFI10G02850, ORUFI10G16120, ORUFI06G00820, ORUFI06G25800, ORUFI10G00980, ORUFI03G20280, EPlORUG00000002523, ORUFI01G17890, ORUFI08G01420, EPlORUG00000002491, ORUFI08G06610, ORUFI06G07190, ORUFI04G02050, ORUFI03G31210, ORUFI01G27870, ORUFI12G14230, ORUFI11G11790, ORUFI05G09580, ORUFI01G11530, ORUFI09G18890, ORUFI02G33960, ORUFI10G02040, ORUFI09G21190, ORUFI03G28420,
ORUFI02G18590, ORUFI08G22110, EPlORUG00000000467, ORUFI07G25350, ORUFI07G24720, ORUFI03G39050, ORUFI12G08620, ORUFI03G11070, ORUFI07G26880, ORUFI02G28980, ORUFI09G04870, ORUFI02G37910, ORUFI10G12530, ORUFI10G19870, ORUFI12G08980, ORUFI02G22990, ORUFI02G15230, ORUFI04G08660, ORUFI08G20820, ORUFI02G13920, ORUFI07G26050, ORUFI12G11270, ORUFI04G13010, ORUFI10G18700, ORUFI07G21900,
ORUFI03G42780, ORUFI12G12980, ORUFI04G14420, ORUFI03G16470, ORUFI04G31340, ORUFI07G17170, ORUFI07G18600, ORUFI08G22480, ORUFI06G16170, ORUFI03G27860, ORUFI12G21600, ORUFI03G24230, ORUFI07G06880, ORUFI08G10710, ORUFI01G41880, ORUFI06G11500, ORUFI02G36890, ORUFI02G12200, ORUFI09G16300, ORUFI02G27230, ORUFI09G07080, ORUFI12G19160, ORUFI04G08570, ORUFI01G44620, ORUFI02G02650,
ORUFI12G12270, ORUFI07G05920, ORUFI12G18270, ORUFI03G09370, ORUFI09G15110, ORUFI06G09020, ORUFI05G13540, ORUFI07G13260, ORUFI10G02350, ORUFI08G15970, ORUFI05G04470, ORUFI07G21250, ORUFI02G15930, ORUFI09G03910, ORUFI01G09750, ORUFI12G16080, ORUFI06G23050, ORUFI02G00630, ORUFI03G02070, ORUFI12G05650, ORUFI02G39160, ORUFI02G28460, ORUFI03G11660, ORUFI01G38260, ORUFI04G17510,
ORUFI06G08550, ORUFI01G42560, ORUFI04G06890, ORUFI10G08160, ORUFI11G10320, ORUFI09G05480, ORUFI03G27360, ORUFI01G03820, ORUFI07G15680, ORUFI02G30390, ORUFI10G08440, ORUFI05G00150, ORUFI02G31890, ORUFI06G17610, EPlORUG00000002483, ORUFI04G29870, ORUFI04G07880, ORUFI03G11220, ORUFI09G12820, ORUFI11G15520, ORUFI03G28950, ORUFI03G04900, ORUFI03G07240, ORUFI10G15000, ORUFI04G28730,
ORUFI06G28640, ORUFI10G20850, ORUFI08G11730, ORUFI01G11150, ORUFI03G29090, ORUFI10G14690, ORUFI08G19630, ORUFI09G16970, ORUFI10G03600, ORUFI11G17670, EPlORUG00000002506, ORUFI06G01330, ORUFI07G27680, ORUFI03G00580, ORUFI06G01060, ORUFI03G42700, ORUFI12G07470, ORUFI03G17220, ORUFI02G08070, ORUFI02G37700, ORUFI11G04280, ORUFI12G03100, EPlORUG00000002514, ORUFI08G11740, ORUFI03G05600,
ORUFI08G14070, ORUFI11G01490, ORUFI04G28750, ORUFI10G18140, ORUFI04G31460, ORUFI02G29270, ORUFI01G07170, ORUFI01G28960, ORUFI06G27630, ORUFI10G19840, ORUFI08G09900, ORUFI10G20940, EPlORUG00000002474, ORUFI07G18710, ORUFI09G19200, ORUFI02G04100, ORUFI03G16580, ORUFI10G16900, ORUFI01G22500, ORUFI02G31430, ORUFI06G06050, ORUFI12G17910, ORUFI04G22870, ORUFI03G39960, ORUFI06G13770,
ORUFI03G04740, ORUFI11G17900, ORUFI11G24360, ORUFI04G13390, ORUFI05G15420, ORUFI01G41950, ORUFI05G13160, ORUFI07G25710, ORUFI03G10550, ORUFI01G36250, ORUFI02G18610, ORUFI03G03200, ORUFI03G01830, ORUFI08G14710, ORUFI02G04730, ORUFI03G07430, ORUFI11G11360, ORUFI05G12100, ORUFI05G11850, ORUFI02G05790, ORUFI09G14300, ORUFI08G08310, ORUFI07G02780, ORUFI04G12450, ORUFI11G05540,
ORUFI01G22620, ORUFI03G16970, ORUFI03G05400, ORUFI10G13480, ORUFI01G37670, EPlORUG00000000904, ORUFI05G03810, ORUFI01G27800, ORUFI01G25430, ORUFI01G41060, ORUFI08G00120, ORUFI10G08710, ORUFI02G37550, ORUFI04G13790, ORUFI06G26760, ORUFI04G29230, ORUFI06G15960, ORUFI02G21540, ORUFI11G12840, EPlORUG00000002502, ORUFI06G05300, ORUFI04G07330, ORUFI11G13110, ORUFI03G09840, ORUFI07G13540,
ORUFI08G22790, ORUFI04G09880, ORUFI05G16110, ORUFI10G17880, ORUFI01G31430, ORUFI03G37110, ORUFI03G31640, ORUFI03G24210, ORUFI11G08440, ORUFI07G22920, ORUFI12G18440, ORUFI05G09450, ORUFI11G23140, ORUFI05G16730, ORUFI05G08280, ORUFI01G09560, ORUFI03G02960, ORUFI06G24210, ORUFI05G05620, ORUFI09G18270, ORUFI06G29480, ORUFI01G38410, ORUFI05G26570, ORUFI02G13820, ORUFI04G10710,
ORUFI02G09280, ORUFI02G01600, ORUFI03G17640, ORUFI01G04400, ORUFI08G08690, ORUFI03G42350, ORUFI10G12090, ORUFI01G32330, ORUFI04G15610, ORUFI10G08790, ORUFI02G38260, ORUFI12G12020, ORUFI02G35850, ORUFI05G22070, ORUFI06G00830, ORUFI03G05510, EPlORUG00000000388, ORUFI05G15370, ORUFI03G05520, ORUFI04G12810, ORUFI01G24310, ORUFI02G06910, ORUFI10G18690, ORUFI11G07030, ORUFI01G05230,
ORUFI01G17900, ORUFI03G31110, ORUFI01G39000, ORUFI06G20010, ORUFI11G05600, ORUFI03G03410, ORUFI02G19140, ORUFI05G07530, ORUFI04G03630, ORUFI04G02900, ORUFI03G31880, ORUFI03G31430, ORUFI03G02080, ORUFI08G09750, ORUFI02G32970, ORUFI10G02880, ORUFI11G12690, EPlORUG00000001722, ORUFI11G01270, ORUFI10G11720, EPlORUG00000002519, ORUFI04G12850, EPlORUG00000002932, ORUFI08G12710, ORUFI01G11710,
ORUFI06G12470, ORUFI09G08450, ORUFI03G39030, ORUFI06G04590, ORUFI05G20540, ORUFI08G09000, ORUFI04G06310, ORUFI07G22010, ORUFI09G02570, ORUFI02G35470, ORUFI07G17830, ORUFI02G17060, ORUFI06G03330, ORUFI05G02780, EPlORUG00000002476, ORUFI06G05620, ORUFI05G21530, ORUFI04G09970, ORUFI10G17290, ORUFI11G12920, ORUFI01G01060, ORUFI02G08710, ORUFI03G35190, ORUFI02G08470, ORUFI12G14370,
ORUFI05G10230, ORUFI09G14470, ORUFI05G27720, ORUFI02G29260, EPlORUG00000002505, ORUFI02G11060, ORUFI02G21970, ORUFI01G13620, ORUFI10G04950, ORUFI05G16430, ORUFI07G13100, EPlORUG00000002495, ORUFI05G25920, ORUFI01G39630, EPlORUG00000003116, ORUFI09G15200, EPlORUG00000000408, ORUFI03G27760, ORUFI05G28280, ORUFI01G05870, ORUFI11G01860, ORUFI08G15360, ORUFI04G09750, ORUFI05G22340, ORUFI01G25870,
ORUFI01G14370, ORUFI04G06910, ORUFI10G00610, ORUFI03G21910, ORUFI05G17690, ORUFI12G20770, ORUFI03G05470, ORUFI03G31000, ORUFI08G20320, ORUFI03G11030, ORUFI09G19040, ORUFI03G11360, ORUFI05G01610, ORUFI11G04250, ORUFI06G23860, ORUFI06G24040, ORUFI01G18330, ORUFI02G34740, ORUFI01G26040, ORUFI11G12990, ORUFI09G09530, ORUFI08G19480, ORUFI03G26690, ORUFI08G04330, ORUFI10G01680,
ORUFI03G19030, ORUFI09G12790, EPlORUG00000002520, ORUFI02G32960, ORUFI03G31070, ORUFI03G13460, ORUFI11G08710, ORUFI04G07320, ORUFI01G01410, ORUFI10G16130, ORUFI02G21130, ORUFI03G16630, ORUFI02G38290, ORUFI05G08180, ORUFI02G35400, EPlORUG00000000741, EPlORUG00000000662, ORUFI05G11260, ORUFI03G07530, ORUFI12G19980, ORUFI07G05220, ORUFI07G02340, ORUFI02G08240, ORUFI03G21560, ORUFI07G00630,
ORUFI05G14830, ORUFI04G21850, ORUFI06G04110, EPlORUG00000002479, ORUFI08G11750, ORUFI12G06010, ORUFI06G29340, ORUFI05G27400, ORUFI12G07810, ORUFI02G38940, ORUFI11G20310, ORUFI03G32910, ORUFI06G03410, ORUFI01G40460, ORUFI10G05090, ORUFI07G19380, EPlORUG00000002500, ORUFI01G00880, ORUFI08G21440, ORUFI01G20750, ORUFI02G35670, ORUFI08G06430, ORUFI09G17860, ORUFI04G06060, ORUFI08G12420,
ORUFI08G21740, ORUFI03G33600, ORUFI02G33670, ORUFI10G04670, ORUFI02G09330, ORUFI08G18070, ORUFI06G21320, ORUFI12G05060, ORUFI09G12800, ORUFI03G17280, ORUFI01G45870, ORUFI02G01560, ORUFI02G11030, ORUFI09G00900, ORUFI02G32610, ORUFI12G04570, ORUFI04G11020, ORUFI01G40110, ORUFI11G02690, ORUFI04G19930, ORUFI03G24500, ORUFI12G02440, ORUFI03G37520, ORUFI10G09840, ORUFI03G39980,
ORUFI10G20510, EPlORUG00000002769, ORUFI08G12340, ORUFI02G35950, ORUFI03G24320, ORUFI05G18210, ORUFI09G17300, ORUFI11G00090, ORUFI02G16760, EPlORUG00000002489, ORUFI04G15970, ORUFI02G09960, ORUFI06G05130, ORUFI07G11000, ORUFI02G05940, ORUFI03G28390, ORUFI03G34880, ORUFI01G22630, ORUFI02G08630, ORUFI05G15950, ORUFI01G12870, ORUFI02G08130, ORUFI06G13980, EPlORUG00000002499, ORUFI05G25230,
ORUFI03G06360, ORUFI04G04790, ORUFI08G01480, ORUFI03G13250, ORUFI03G09960, ORUFI02G08430, ORUFI05G05540, ORUFI04G00610, ORUFI04G12990, ORUFI04G03050, ORUFI01G28910, ORUFI05G04860, ORUFI07G04480, ORUFI02G21460, ORUFI09G08940, ORUFI08G14350, ORUFI11G04120, ORUFI03G27120, ORUFI06G25740, ORUFI06G06270, ORUFI02G22850, EPlORUG00000002503, ORUFI01G34100, ORUFI05G19630, ORUFI07G02270,
ORUFI09G17740, ORUFI04G17770, ORUFI12G12950, ORUFI09G14520, ORUFI11G00620, ORUFI02G40070, ORUFI01G03720, ORUFI01G41260, ORUFI01G30190, ORUFI01G10630, ORUFI01G04840, ORUFI03G19820, ORUFI09G19530, ORUFI01G38780, ORUFI03G07210, ORUFI07G20280, ORUFI03G22760, ORUFI01G43640, ORUFI03G38320, ORUFI07G18490, ORUFI04G29680, ORUFI04G05410, EPlORUG00000002522, ORUFI08G07850, ORUFI04G27850,
ORUFI10G04050, ORUFI03G05880, ORUFI04G23680, ORUFI04G25430, ORUFI04G00180, ORUFI06G07660, ORUFI08G10690, ORUFI02G08610, ORUFI06G18310, ORUFI03G25650, ORUFI01G13890, ORUFI01G40490, ORUFI08G12400, ORUFI09G16930, ORUFI07G07360, ORUFI05G16270, ORUFI03G26830, ORUFI08G05730, ORUFI12G19740, ORUFI05G02730, ORUFI05G14900, ORUFI03G01860, ORUFI02G00560, ORUFI12G16350, ORUFI12G19510,
ORUFI01G39770, ORUFI10G20200, ORUFI01G28520, ORUFI01G31610, ORUFI02G25890, EPlORUG00000002485, EPlORUG00000000403, ORUFI09G14770, ORUFI10G11660, ORUFI11G17630, ORUFI10G13550, ORUFI01G23370, ORUFI01G27880, ORUFI12G15970, ORUFI04G09490, ORUFI04G08640, ORUFI04G05400, ORUFI05G15980, ORUFI04G13360, ORUFI05G26650, ORUFI06G02810, ORUFI05G00780, ORUFI11G12680, ORUFI07G08940, ORUFI09G17850,
ORUFI04G22340, ORUFI05G05250, EPlORUG00000002480, ORUFI09G11720, ORUFI06G04830, ORUFI01G13280, ORUFI11G03590, ORUFI10G08040, ORUFI01G09880, ORUFI02G34070, ORUFI08G10550, ORUFI06G10410, ORUFI05G12420, ORUFI03G24480, ORUFI01G40060, ORUFI02G29530, ORUFI06G12890, ORUFI12G21010, ORUFI03G32600, ORUFI02G16330, ORUFI02G25790, ORUFI07G09770, ORUFI06G07460, ORUFI05G12290, ORUFI08G08130,
ORUFI06G17040, ORUFI04G04580, ORUFI12G03560, ORUFI02G33120, ORUFI03G39990, ORUFI06G18890, ORUFI03G18170, ORUFI02G08960, ORUFI01G15140, ORUFI11G19230, ORUFI01G06940, ORUFI07G14280, ORUFI10G10560, ORUFI04G16290, ORUFI08G10560, ORUFI03G15030, ORUFI08G13860, ORUFI01G48990, ORUFI01G39450, ORUFI06G13780, ORUFI10G05100, EPlORUG00000002453, ORUFI02G25880, ORUFI02G36160, ORUFI10G19360,
ORUFI10G12930, ORUFI07G19030, ORUFI03G24150, ORUFI12G20730, ORUFI11G14160, ORUFI01G22950, ORUFI05G22550, ORUFI09G09860, ORUFI06G25710, ORUFI03G31200, ORUFI11G00100, ORUFI05G07900, ORUFI02G33380, ORUFI03G00070, ORUFI09G15540, ORUFI01G11000, ORUFI11G15750, ORUFI09G03490, ORUFI02G21120, ORUFI11G25380, ORUFI05G13500, ORUFI07G11830, ORUFI08G20770, ORUFI05G09940, ORUFI08G15860,
ORUFI02G27920, ORUFI07G13030, ORUFI03G21480, ORUFI08G23990, ORUFI01G15790, ORUFI01G48190, ORUFI09G10290, ORUFI07G02670, ORUFI03G28450, ORUFI02G01710, ORUFI06G19820, ORUFI01G06810, ORUFI01G05550, ORUFI02G18710, ORUFI03G00060, ORUFI01G17660, ORUFI07G22810, ORUFI02G31530, ORUFI07G19000, ORUFI02G32930, ORUFI07G11250, ORUFI03G14220, ORUFI11G23790, ORUFI08G11110, ORUFI05G10190,
ORUFI02G04750, ORUFI06G17420, ORUFI05G11880, ORUFI07G02350, ORUFI05G24490, ORUFI02G31640, ORUFI05G26380, ORUFI03G18450, ORUFI07G07770, ORUFI02G15570, ORUFI01G47520, ORUFI08G19080, ORUFI07G09080, ORUFI04G10560, EPlORUG00000000508, ORUFI08G22910, EPlORUG00000002501, ORUFI10G06160, ORUFI05G18350, ORUFI03G20360, ORUFI04G05910, ORUFI02G34390, ORUFI12G18760, ORUFI09G04450, ORUFI06G01840,
ORUFI10G01790
